MapMan bin: Solute transport > carrier-mediated transport > APC superfamily > SulP family > molybdate transporter (MOT)
Species: Malus domestica
Database: MapMan bin assignment (PLAZA 5.0)
Identifier: 24.2.3.1.2
Parent bin: Solute transport > carrier-mediated transport > APC superfamily > SulP family

Genes assigned to this bin (1):
- MD08G1135400
